One subsystem of Lelliottia_amnigena_S10_bc10_testmultiplegenomes (TheMEMOLab/SalmonMicrobialGenomeAtlas_SMGA), a genome-scale metabolic model of Lelliottia amnigena: 161 reactions and 31 genes (part 2 of 2).

- FAD + Glycerol 3-phosphate -> Dihydroxyacetone phosphate + FADH2 in the cytosol. glycerol 3 phosphate dehydrogenase FAD irreversible, encoded by Lelliottia_amnigena_S10_bc10__testmultiplegenomes.RAST.CDS.1121 or Lelliottia_amnigena_S10_bc10__testmultiplegenomes.RAST.CDS.1122 or Lelliottia_amnigena_S10_bc10__testmultiplegenomes.RAST.CDS.2436.
- CDP-1,2-dioctadecanoylglycerol + Glycerol 3-phosphate -> CMP + H+ + Phosphatidylglycerophosphate (dioctadecanoyl, n-C18:0) in the cytosol. Phosphatidylglycerol synthase (n-C18:0) (EC 2.7.8.5), encoded by Lelliottia_amnigena_S10_bc10__testmultiplegenomes.RAST.CDS.669.
- H2O + Phosphatidylglycerophosphate (dioctadecanoyl, n-C18:0) -> Phosphatidylglycerol (dioctadecanoyl, n-C18:0) + phosphate in the cytosol. phosphatidylglycerol phosphate phosphatase (n-C18:0) (EC 3.1.3.27), encoded by Lelliottia_amnigena_S10_bc10__testmultiplegenomes.RAST.CDS.278.
- 2 Phosphatidylglycerol (dioctadecanoyl, n-C18:0) <-> cardiolipin (tetraoctadecanoyl, n-C18:0) + Glycerol in the cytosol. stearoyl-cardiolipin synthase, no gene assigned.
- Glycerol + NAD+ -> glycerone + H+ + NADH in the cytosol. Glycerol dehydrogenase (EC 1.1.1.6), encoded by Lelliottia_amnigena_S10_bc10__testmultiplegenomes.RAST.CDS.2686 or Lelliottia_amnigena_S10_bc10__testmultiplegenomes.RAST.CDS.2687.
- ATP + Glycerol -> ADP + Glycerol 3-phosphate + H+ in the cytosol. Glycerol Kinase (EC 2.7.1.30), encoded by Lelliottia_amnigena_S10_bc10__testmultiplegenomes.RAST.CDS.2707.
- CDP-1,2-dianteisopentadecanoylglycerol (12-methyl-tetradecanoyl, anteiso-C15) + Glycerol 3-phosphate -> CMP + H+ + Phosphatidylglycerophosphate (12-methyl-tetradecanoyl, anteiso-C15) in the cytosol. anteisopentadecanoyl-CDPdiacylglycerolsn-glycerol-3-phosphate 3-phosphatidyltransferase, encoded by Lelliottia_amnigena_S10_bc10__testmultiplegenomes.RAST.CDS.669.
- H2O + Phosphatidylglycerophosphate (12-methyl-tetradecanoyl, anteiso-C15) -> Phosphatidylglycerol (12-methyl-tetradecanoyl, anteiso-C15) + phosphate in the cytosol. anteisopentadecanoyl-Phosphatidylglycerophosphate phosphohydrolase, encoded by Lelliottia_amnigena_S10_bc10__testmultiplegenomes.RAST.CDS.278.
- CDP-1,2-dianteisoheptadecanoylglycerol (14-methyl-hexadecanoyl, anteiso-C17) + Glycerol 3-phosphate -> CMP + H+ + Phosphatidylglycerophosphate (14-methyl-hexadecanoyl, anteiso-C17) in the cytosol. anteisoheptadecanoyl-CDPdiacylglycerolsn-glycerol-3-phosphate 3-phosphatidyltransferase, encoded by Lelliottia_amnigena_S10_bc10__testmultiplegenomes.RAST.CDS.669.
- H2O + Phosphatidylglycerophosphate (14-methyl-hexadecanoyl, anteiso-C17) -> Phosphatidylglycerol (14-methyl-hexadecanoyl, anteiso-C17) + phosphate in the cytosol. anteisoheptadecanoyl-Phosphatidylglycerophosphate phosphohydrolase, encoded by Lelliottia_amnigena_S10_bc10__testmultiplegenomes.RAST.CDS.278.
- CDP-1,2-diisotetradecanoylglycerol (12-methyl-tridecanoyl, iso-C14) + Glycerol 3-phosphate -> CMP + H+ + Phosphatidylglycerophosphate (12-methyltridecanoyl, iso-C14) in the cytosol. isotetradecanoyl-CDPdiacylglycerolsn-glycerol-3-phosphate 3-phosphatidyltransferase, encoded by Lelliottia_amnigena_S10_bc10__testmultiplegenomes.RAST.CDS.669.
- H2O + Phosphatidylglycerophosphate (12-methyltridecanoyl, iso-C14) -> Phosphatidylglycerol (12-methyltridecanoyl, iso-C14) + phosphate in the cytosol. isotetradecanoyl-Phosphatidylglycerophosphate phosphohydrolase, encoded by Lelliottia_amnigena_S10_bc10__testmultiplegenomes.RAST.CDS.278.
- CDP-1,2-diisopentadecanoylglycerol (13-methyl-tetradecanoyl, iso-C15) + Glycerol 3-phosphate -> CMP + H+ + Phosphatidylglycerophosphate (13-methyltetradecanoyl, iso-C15) in the cytosol. isopentadecanoyl-CDPdiacylglycerolsn-glycerol-3-phosphate 3-phosphatidyltransferase, encoded by Lelliottia_amnigena_S10_bc10__testmultiplegenomes.RAST.CDS.669.
- H2O + Phosphatidylglycerophosphate (13-methyltetradecanoyl, iso-C15) -> Phosphatidylglycerol (13-methyltetradecanoyl, iso-C15) + phosphate in the cytosol. isopentadecanoyl-Phosphatidylglycerophosphate phosphohydrolase, encoded by Lelliottia_amnigena_S10_bc10__testmultiplegenomes.RAST.CDS.278.
- CDP-1,2-diisohexadecanoylglycerol (14-methyl-pentadecanoyl, iso-C16) + Glycerol 3-phosphate -> CMP + H+ + Phosphatidylglycerophosphate (14-methylpentadecanoyl, iso-C16) in the cytosol. isohexadecanoyl-CDPdiacylglycerolsn-glycerol-3-phosphate 3-phosphatidyltransferase, encoded by Lelliottia_amnigena_S10_bc10__testmultiplegenomes.RAST.CDS.669.
- H2O + Phosphatidylglycerophosphate (14-methylpentadecanoyl, iso-C16) -> Phosphatidylglycerol (14-methylpentadecanoyl, iso-C16) + phosphate in the cytosol. isohexadecanoyl-Phosphatidylglycerophosphate phosphohydrolase, encoded by Lelliottia_amnigena_S10_bc10__testmultiplegenomes.RAST.CDS.278.
- CDP-1,2-diisoheptadecanoylglycerol (15-methyl-hexadecanoyl, iso-C17) + Glycerol 3-phosphate -> CMP + H+ + Phosphatidylglycerophosphate (15-methyl-hexadecanoyl, iso-C17) in the cytosol. isoheptadecanoyl-CDPdiacylglycerolsn-glycerol-3-phosphate 3-phosphatidyltransferase, encoded by Lelliottia_amnigena_S10_bc10__testmultiplegenomes.RAST.CDS.669.
- H2O + Phosphatidylglycerophosphate (15-methyl-hexadecanoyl, iso-C17) -> Phosphatidylglycerol (15-methyl-hexadecanoyl, iso-C17) + phosphate in the cytosol. isoheptadecanoyl-Phosphatidylglycerophosphate phosphohydrolase, encoded by Lelliottia_amnigena_S10_bc10__testmultiplegenomes.RAST.CDS.278.
- CDP-1,2-dioctadecanoylglycerol + L-serine -> CMP + H+ + phosphatidylserine (dioctadecanoyl, n-C18:0) in the cytosol. Phosphatidylserine syntase (n-C18:0) (EC 2.7.8.8), encoded by Lelliottia_amnigena_S10_bc10__testmultiplegenomes.RAST.CDS.1467 or Lelliottia_amnigena_S10_bc10__testmultiplegenomes.RAST.CDS.1466.
- H+ + phosphatidylserine (dioctadecanoyl, n-C18:0) -> CO2 + phosphatidylethanolamine (dioctadecanoyl, n-C18:0) in the cytosol. Phosphatidylserine decarboxylase (n-C18:0) (EC 4.1.1.65), encoded by Lelliottia_amnigena_S10_bc10__testmultiplegenomes.RAST.CDS.3275 or Lelliottia_amnigena_S10_bc10__testmultiplegenomes.RAST.CDS.3274.
- 1,2-Diacyl-sn-glycerol (dioctadec-11-enoyl, n-C18:1) + ATP -> ADP + H+ + 1,2-dioctadec-11-enoyl-sn-glycerol 3-phosphate in the cytosol. diacylglycerol kinase (n-C18:1), encoded by Lelliottia_amnigena_S10_bc10__testmultiplegenomes.RAST.CDS.3152.
- sn-Glycero-3-phosphocholine + H2O -> Choline + Glycerol 3-phosphate + H+ in the cytosol. Glycerophosphodiester Phosphodiesterase (Glycerophosphocholine) (EC 3.1.4.2, 3.1.4.46), encoded by Lelliottia_amnigena_S10_bc10__testmultiplegenomes.RAST.CDS.2462.
- Glycerophosphoserine + H2O -> Glycerol 3-phosphate + H+ + L-serine in the cytosol. Glycerophosphodiester phosphodiesterase (Glycerophosphoserine) (EC 3.1.4.46), encoded by Lelliottia_amnigena_S10_bc10__testmultiplegenomes.RAST.CDS.2462.
- CDP-1,2-dianteisopentadecanoylglycerol (12-methyl-tetradecanoyl, anteiso-C15) + L-serine -> CMP + H+ + Phosphatidylserine (12-methyl-tetradecanoyl, anteiso-C15) in the cytosol. anteisopentadecanoyl-CDPdiacylglycerol-serine O-phosphatidyltransferase, encoded by Lelliottia_amnigena_S10_bc10__testmultiplegenomes.RAST.CDS.1467 or Lelliottia_amnigena_S10_bc10__testmultiplegenomes.RAST.CDS.1466.
- H+ + Phosphatidylserine (12-methyl-tetradecanoyl, anteiso-C15) -> CO2 + Phosphatidylethanolamine (12-methyl-tetradecanoyl, anteiso-C15) in the cytosol. anteisopentadecanoyl-phosphatidylserine decarboxylase, encoded by Lelliottia_amnigena_S10_bc10__testmultiplegenomes.RAST.CDS.3275 or Lelliottia_amnigena_S10_bc10__testmultiplegenomes.RAST.CDS.3274.
- CDP-1,2-dianteisoheptadecanoylglycerol (14-methyl-hexadecanoyl, anteiso-C17) + L-serine -> CMP + H+ + Phosphatidylserine (14-methyl-hexadecanoyl, anteiso-C17) in the cytosol. anteisoheptadecanoyl-CDPdiacylglycerol-serine O-phosphatidyltransferase, encoded by Lelliottia_amnigena_S10_bc10__testmultiplegenomes.RAST.CDS.1467 or Lelliottia_amnigena_S10_bc10__testmultiplegenomes.RAST.CDS.1466.
- H+ + Phosphatidylserine (14-methyl-hexadecanoyl, anteiso-C17) -> CO2 + Phosphatidylethanolamine (14-methyl-hexadecanoyl, anteiso-C17) in the cytosol. anteisoheptadecanoyl-phosphatidylserine decarboxylase, encoded by Lelliottia_amnigena_S10_bc10__testmultiplegenomes.RAST.CDS.3275 or Lelliottia_amnigena_S10_bc10__testmultiplegenomes.RAST.CDS.3274.
- CDP-1,2-diisotetradecanoylglycerol (12-methyl-tridecanoyl, iso-C14) + L-serine -> CMP + H+ + Phosphatidylserine (12-methyl-tridecanoyl, iso-C14) in the cytosol. isotetradecanoyl-CDPdiacylglycerol-serine O-phosphatidyltransferase, encoded by Lelliottia_amnigena_S10_bc10__testmultiplegenomes.RAST.CDS.1467 or Lelliottia_amnigena_S10_bc10__testmultiplegenomes.RAST.CDS.1466.
- H+ + Phosphatidylserine (12-methyl-tridecanoyl, iso-C14) -> CO2 + Phosphatidylethanolamine (12-methyl-tridecanoyl, iso-C14) in the cytosol. isotetradecanoyl-phosphatidylserine decarboxylase, encoded by Lelliottia_amnigena_S10_bc10__testmultiplegenomes.RAST.CDS.3274 or Lelliottia_amnigena_S10_bc10__testmultiplegenomes.RAST.CDS.3275.
- CDP-1,2-diisopentadecanoylglycerol (13-methyl-tetradecanoyl, iso-C15) + L-serine -> CMP + H+ + Phosphatidylserine (13-methyl-tetradecanoyl, iso-C15) in the cytosol. isopentadecanoyl-CDPdiacylglycerol-serine O-phosphatidyltransferase, encoded by Lelliottia_amnigena_S10_bc10__testmultiplegenomes.RAST.CDS.1467 or Lelliottia_amnigena_S10_bc10__testmultiplegenomes.RAST.CDS.1466.
- H+ + Phosphatidylserine (13-methyl-tetradecanoyl, iso-C15) -> CO2 + Phosphatidylethanolamine (13-methyl-tetradecanoyl, iso-C15) in the cytosol. isopentadecanoyl-phosphatidylserine decarboxylase, encoded by Lelliottia_amnigena_S10_bc10__testmultiplegenomes.RAST.CDS.3274 or Lelliottia_amnigena_S10_bc10__testmultiplegenomes.RAST.CDS.3275.
- CDP-1,2-diisohexadecanoylglycerol (14-methyl-pentadecanoyl, iso-C16) + L-serine -> CMP + H+ + Phosphatidylserine (14-methyl-pentadecanoyl, iso-C16) in the cytosol. isohexadecanoyl-CDPdiacylglycerol-serine O-phosphatidyltransferase, encoded by Lelliottia_amnigena_S10_bc10__testmultiplegenomes.RAST.CDS.1466 or Lelliottia_amnigena_S10_bc10__testmultiplegenomes.RAST.CDS.1467.
- H+ + Phosphatidylserine (14-methyl-pentadecanoyl, iso-C16) -> CO2 + Phosphatidylethanolamine (14-methyl-pentadecanoyl, iso-C16) in the cytosol. isohexadecanoyl-phosphatidylserine decarboxylase, encoded by Lelliottia_amnigena_S10_bc10__testmultiplegenomes.RAST.CDS.3274 or Lelliottia_amnigena_S10_bc10__testmultiplegenomes.RAST.CDS.3275.
- CDP-1,2-diisoheptadecanoylglycerol (15-methyl-hexadecanoyl, iso-C17) + L-serine -> CMP + H+ + Phosphatidylserine (15-methyl-hexadecanoyl, iso-C17) in the cytosol. isoheptadecanoyl-CDPdiacylglycerol-serine O-phosphatidyltransferase, encoded by Lelliottia_amnigena_S10_bc10__testmultiplegenomes.RAST.CDS.1466 or Lelliottia_amnigena_S10_bc10__testmultiplegenomes.RAST.CDS.1467.
- H+ + Phosphatidylserine (15-methyl-hexadecanoyl, iso-C17) -> CO2 + Phosphatidylethanolamine (15-methyl-hexadecanoyl, iso-C17) in the cytosol. isoheptadecanoyl-phosphatidylserine decarboxylase, encoded by Lelliottia_amnigena_S10_bc10__testmultiplegenomes.RAST.CDS.3275 or Lelliottia_amnigena_S10_bc10__testmultiplegenomes.RAST.CDS.3274.
- 1,2-Dianteisoheptadecanoyl-sn-glycerol + ATP -> ADP + H+ + 1,2-dianteisoheptadecanoyl-sn-glycerol 3-phosphate (14-methyl-hexadecanoyl, anteiso-C17) in the cytosol. anteisoheptadecanoyl-Diacylglycerol kinase, encoded by Lelliottia_amnigena_S10_bc10__testmultiplegenomes.RAST.CDS.3152.
- CTP + H+ + 1,2-dianteisoheptadecanoyl-sn-glycerol 3-phosphate (14-methyl-hexadecanoyl, anteiso-C17) -> CDP-1,2-dianteisoheptadecanoylglycerol (14-methyl-hexadecanoyl, anteiso-C17) + Diphosphate in the cytosol. anteisoheptadecanoyl-phosphatidate cytidylyltransferase, encoded by Lelliottia_amnigena_S10_bc10__testmultiplegenomes.RAST.CDS.3716.
- 1,2-Dianteisopentadecanoyl-sn-glycerol + ATP -> ADP + H+ + 1,2-dianteisopentadecanoyl-sn-glycerol 3-phosphate (12-methyl-tetradecanoyl, anteiso-C15) in the cytosol. anteisopentadecanoyl-Diacylglycerol kinase, encoded by Lelliottia_amnigena_S10_bc10__testmultiplegenomes.RAST.CDS.3152.
- CTP + H+ + 1,2-dianteisopentadecanoyl-sn-glycerol 3-phosphate (12-methyl-tetradecanoyl, anteiso-C15) -> CDP-1,2-dianteisopentadecanoylglycerol (12-methyl-tetradecanoyl, anteiso-C15) + Diphosphate in the cytosol. anteisopentadecanoyl-phosphatidate cytidylyltransferase, encoded by Lelliottia_amnigena_S10_bc10__testmultiplegenomes.RAST.CDS.3716.
- 1,2-Diisoheptadecanoyl-sn-glycerol + ATP -> ADP + H+ + 1,2-diisoheptadecanoyl-sn-glycerol 3-phosphate (15-methyl-hexadecanoyl, iso-C17) in the cytosol. isoheptadecanoyl-Diacylglycerol kinase, encoded by Lelliottia_amnigena_S10_bc10__testmultiplegenomes.RAST.CDS.3152.
- CTP + H+ + 1,2-diisoheptadecanoyl-sn-glycerol 3-phosphate (15-methyl-hexadecanoyl, iso-C17) -> CDP-1,2-diisoheptadecanoylglycerol (15-methyl-hexadecanoyl, iso-C17) + Diphosphate in the cytosol. isoheptadecanoyl-phosphatidate cytidylyltransferase, encoded by Lelliottia_amnigena_S10_bc10__testmultiplegenomes.RAST.CDS.3716.
- 1,2-Diisohexadecanoyl-sn-glycerol + ATP -> ADP + H+ + 1,2-diisohexadecanoyl-sn-glycerol 3-phosphate (14-methyl-pentadecanoyl, iso-C16) in the cytosol. isohexadecanoyl-Diacylglycerol kinase, encoded by Lelliottia_amnigena_S10_bc10__testmultiplegenomes.RAST.CDS.3152.
- CTP + H+ + 1,2-diisohexadecanoyl-sn-glycerol 3-phosphate (14-methyl-pentadecanoyl, iso-C16) -> CDP-1,2-diisohexadecanoylglycerol (14-methyl-pentadecanoyl, iso-C16) + Diphosphate in the cytosol. isohexadecanoyl-phosphatidate cytidylyltransferase, encoded by Lelliottia_amnigena_S10_bc10__testmultiplegenomes.RAST.CDS.3716.
- 1,2-Diisopentadecanoyl-sn-glycerol + ATP -> ADP + H+ + 1,2-diisopentadecanoyl-sn-glycerol 3-phosphate (13-methyl-tetradecanoyl, iso-C15) in the cytosol. isopentadecanoyl-Diacylglycerol kinase, encoded by Lelliottia_amnigena_S10_bc10__testmultiplegenomes.RAST.CDS.3152.
- CTP + H+ + 1,2-diisopentadecanoyl-sn-glycerol 3-phosphate (13-methyl-tetradecanoyl, iso-C15) -> CDP-1,2-diisopentadecanoylglycerol (13-methyl-tetradecanoyl, iso-C15) + Diphosphate in the cytosol. isopentadecanoyl-phosphatidate cytidylyltransferase, encoded by Lelliottia_amnigena_S10_bc10__testmultiplegenomes.RAST.CDS.3716.
- 1,2-Diisotetradecanoyl-sn-glycerol + ATP -> ADP + H+ + 1,2-diisotetradecanoyl-sn-glycerol 3-phosphate (12-methyl-tridecanoyl, iso-C14) in the cytosol. isotetradecanoyl-Diacylglycerol kinase, encoded by Lelliottia_amnigena_S10_bc10__testmultiplegenomes.RAST.CDS.3152.
- CTP + H+ + 1,2-diisotetradecanoyl-sn-glycerol 3-phosphate (12-methyl-tridecanoyl, iso-C14) -> CDP-1,2-diisotetradecanoylglycerol (12-methyl-tridecanoyl, iso-C14) + Diphosphate in the cytosol. isotetradecanoyl-phosphatidate cytidylyltransferase, encoded by Lelliottia_amnigena_S10_bc10__testmultiplegenomes.RAST.CDS.3716.
- 1-Acyl-sn-glycero-3-phosphoethanolamine (n-C12:0) + H2O -> laurate + sn-Glycero-3-phosphoethanolamine + H+ in the cytosol. Lysophospholipase L1 (2-acylglycerophosphoethanolamine, n-C12:0), encoded by Lelliottia_amnigena_S10_bc10__testmultiplegenomes.RAST.CDS.2604.
- sn-Glycero-3-phosphoethanolamine + H2O -> Ethanolamine + Glycerol 3-phosphate + H+ in the cytosol. Glycerophosphodiester phosphodiesterase (Glycerophosphoethanolamine) (EC 3.1.4.2, 3.1.4.46), encoded by Lelliottia_amnigena_S10_bc10__testmultiplegenomes.RAST.CDS.2462.
- 1-Acyl-sn-glycero-3-phosphoethanolamine (n-C14:0) + H2O -> sn-Glycero-3-phosphoethanolamine + H+ + tetradecanoate (n-C14:0) in the cytosol. Lysophospholipase L1 (2-acylglycerophosphoethanolamine, n-C14:0), encoded by Lelliottia_amnigena_S10_bc10__testmultiplegenomes.RAST.CDS.2604.
- 1-Acyl-sn-glycero-3-phosphoethanolamine (n-C14:1) + H2O -> sn-Glycero-3-phosphoethanolamine + H+ + tetradecenoate (n-C14:1) in the cytosol. Lysophospholipase L1 (2-acylglycerophosphoethanolamine, n-C14:1), encoded by Lelliottia_amnigena_S10_bc10__testmultiplegenomes.RAST.CDS.2604.
- 1-Acyl-sn-glycero-3-phosphoethanolamine (n-C16:0) + H2O -> sn-Glycero-3-phosphoethanolamine + H+ + Hexadecanoate (n-C16:0) in the cytosol. Lysophospholipase L1 (2-acylglycerophosphoethanolamine, n-C16:0), encoded by Lelliottia_amnigena_S10_bc10__testmultiplegenomes.RAST.CDS.2604.
- 1-Acyl-sn-glycero-3-phosphoethanolamine (n-C16:1) + H2O -> sn-Glycero-3-phosphoethanolamine + H+ + Hexadecenoate (n-C16:1) in the cytosol. Lysophospholipase L1 (2-acylglycerophosphoethanolamine, n-C16:1), encoded by Lelliottia_amnigena_S10_bc10__testmultiplegenomes.RAST.CDS.2604.
- 1-Acyl-sn-glycero-3-phosphoglycerol (n-C12:0) + H2O -> laurate + Glycerophosphoglycerol + H+ in the cytosol. Lysophospholipase L1 (2-acylglycerophosphoglycerol, n-C12:0), encoded by Lelliottia_amnigena_S10_bc10__testmultiplegenomes.RAST.CDS.2604.
- Glycerophosphoglycerol + H2O -> Glycerol 3-phosphate + Glycerol + H+ in the cytosol. Glycerophosphodiester phosphodiesterase (Glycerophosphoglycerol) (EC 3.1.4.46), encoded by Lelliottia_amnigena_S10_bc10__testmultiplegenomes.RAST.CDS.2462.
- 1-Acyl-sn-glycero-3-phosphoglycerol (n-C14:0) + H2O -> Glycerophosphoglycerol + H+ + tetradecanoate (n-C14:0) in the cytosol. Lysophospholipase L1 (2-acylglycerophosphoglycerol, n-C14:0), encoded by Lelliottia_amnigena_S10_bc10__testmultiplegenomes.RAST.CDS.2604.
- 1-Acyl-sn-glycero-3-phosphoglycerol (n-C14:1) + H2O -> Glycerophosphoglycerol + H+ + tetradecenoate (n-C14:1) in the cytosol. Lysophospholipase L1 (2-acylglycerophosphoglycerol, n-C14:1), encoded by Lelliottia_amnigena_S10_bc10__testmultiplegenomes.RAST.CDS.2604.
- 1-Acyl-sn-glycero-3-phosphoglycerol (n-C16:0) + H2O -> Glycerophosphoglycerol + H+ + Hexadecanoate (n-C16:0) in the cytosol. Lysophospholipase L1 (2-acylglycerophosphoglycerol, n-C16:0), encoded by Lelliottia_amnigena_S10_bc10__testmultiplegenomes.RAST.CDS.2604.
- 1-Acyl-sn-glycero-3-phosphoglycerol (n-C16:1) + H2O -> Glycerophosphoglycerol + H+ + Hexadecenoate (n-C16:1) in the cytosol. Lysophospholipase L1 (2-acylglycerophosphoglycerol, n-C16:1), encoded by Lelliottia_amnigena_S10_bc10__testmultiplegenomes.RAST.CDS.2604.
- 1-Acyl-sn-glycero-3-phosphoglycerol (n-C18:0) + H2O -> Glycerophosphoglycerol + H+ + octadecanoate (n-C18:0) in the cytosol. Lysophospholipase L1 (2-acylglycerophosphoglycerol, n-C18:0), encoded by Lelliottia_amnigena_S10_bc10__testmultiplegenomes.RAST.CDS.2604.
- 1-Acyl-sn-glycero-3-phosphoglycerol (n-C18:1) + H2O -> Glycerophosphoglycerol + H+ + octadecenoate (n-C18:1) in the cytosol. Lysophospholipase L1 (2-acylglycerophosphoglycerol, n-C18:1), encoded by Lelliottia_amnigena_S10_bc10__testmultiplegenomes.RAST.CDS.2604.
- 2-dodecanoyl-sn-glycerol 3-phosphate + H2O -> laurate + Glycerol 3-phosphate + 2 H+ in the cytosol. Lysophospholipase L2 (2-acylglycerophosphotidate, n-C12:0) (EC 3.1.1.5), encoded by Lelliottia_amnigena_S10_bc10__testmultiplegenomes.RAST.CDS.2604.
- 2-tetradecanoyl-sn-glycerol 3-phosphate + H2O -> Glycerol 3-phosphate + 2 H+ + tetradecanoate (n-C14:0) in the cytosol. Lysophospholipase L2 (2-acylglycerophosphotidate, n-C14:0) (EC 3.1.1.5), encoded by Lelliottia_amnigena_S10_bc10__testmultiplegenomes.RAST.CDS.2604.
- 2-tetradec-7-enoyl-sn-glycerol 3-phosphate + H2O -> Glycerol 3-phosphate + 2 H+ + tetradecenoate (n-C14:1) in the cytosol. Lysophospholipase L2 (2-acylglycerophosphotidate, n-C14:1) (EC 3.1.1.5), encoded by Lelliottia_amnigena_S10_bc10__testmultiplegenomes.RAST.CDS.2604.
- 2-hexadecanoyl-sn-glycerol 3-phosphate + H2O -> Glycerol 3-phosphate + 2 H+ + Hexadecanoate (n-C16:0) in the cytosol. Lysophospholipase L2 (2-acylglycerophosphotidate, n-C16:0) (EC 3.1.1.5), encoded by Lelliottia_amnigena_S10_bc10__testmultiplegenomes.RAST.CDS.2604.
- 2-hexadec-9-enoyl-sn-glycerol 3-phosphate + H2O -> Glycerol 3-phosphate + 2 H+ + Hexadecenoate (n-C16:1) in the cytosol. Lysophospholipase L2 (2-acylglycerophosphotidate, n-C16:1), encoded by Lelliottia_amnigena_S10_bc10__testmultiplegenomes.RAST.CDS.2604.
- 2-octadec-11-enoyl-sn-glycerol 3-phosphate + H2O -> Glycerol 3-phosphate + 2 H+ + octadecenoate (n-C18:1) in the cytosol. Lysophospholipase L2 (2-acylglycerophosphotidate, n-C18:1), encoded by Lelliottia_amnigena_S10_bc10__testmultiplegenomes.RAST.CDS.2604.
- 2-Acyl-sn-glycero-3-phosphoethanolamine (n-C12:0) + H2O -> laurate + sn-Glycero-3-phosphoethanolamine + H+ in the cytosol. Lysophospholipase L2 (2-acylglycerophosphoethanolamine, n-C12:0), encoded by Lelliottia_amnigena_S10_bc10__testmultiplegenomes.RAST.CDS.2604.
- 2-Acyl-sn-glycero-3-phosphoethanolamine (n-C14:0) + H2O -> sn-Glycero-3-phosphoethanolamine + H+ + tetradecanoate (n-C14:0) in the cytosol. Lysophospholipase L2 (2-acylglycerophosphoethanolamine, n-C14:0), encoded by Lelliottia_amnigena_S10_bc10__testmultiplegenomes.RAST.CDS.2604.
- 2-Acyl-sn-glycero-3-phosphoethanolamine (n-C14:1) + H2O -> sn-Glycero-3-phosphoethanolamine + H+ + tetradecenoate (n-C14:1) in the cytosol. Lysophospholipase L2 (2-acylglycerophosphoethanolamine, n-C14:1), encoded by Lelliottia_amnigena_S10_bc10__testmultiplegenomes.RAST.CDS.2604.
- 2-Acyl-sn-glycero-3-phosphoethanolamine (n-C16:0) + H2O -> sn-Glycero-3-phosphoethanolamine + H+ + Hexadecanoate (n-C16:0) in the cytosol. Lysophospholipase L2 (2-acylglycerophosphoethanolamine, n-C16:0) (EC 3.1.1.5), encoded by Lelliottia_amnigena_S10_bc10__testmultiplegenomes.RAST.CDS.2604.
- 2-Acyl-sn-glycero-3-phosphoethanolamine (n-C16:1) + H2O -> sn-Glycero-3-phosphoethanolamine + H+ + Hexadecenoate (n-C16:1) in the cytosol. Lysophospholipase L2 (2-acylglycerophosphoethanolamine, n-C16:1), encoded by Lelliottia_amnigena_S10_bc10__testmultiplegenomes.RAST.CDS.2604.
- 2-Acyl-sn-glycero-3-phosphoethanolamine (n-C18:0) + H2O -> sn-Glycero-3-phosphoethanolamine + H+ + octadecanoate (n-C18:0) in the cytosol. Lysophospholipase L2 (2-acylglycerophosphoethanolamine, n-C18:0) (EC 3.1.1.5), encoded by Lelliottia_amnigena_S10_bc10__testmultiplegenomes.RAST.CDS.2604.
- 2-Acyl-sn-glycero-3-phosphoethanolamine (n-C18:1) + H2O -> sn-Glycero-3-phosphoethanolamine + H+ + octadecenoate (n-C18:1) in the cytosol. Lysophospholipase L2 (2-acylglycerophosphoethanolamine, n-C18:1), encoded by Lelliottia_amnigena_S10_bc10__testmultiplegenomes.RAST.CDS.2604.
- 2-Acyl-sn-glycero-3-phosphoglycerol (n-C12:0) + H2O -> laurate + Glycerophosphoglycerol + H+ in the cytosol. Lysophospholipase L2 (2-acylglycerophosphoglycerol, n-C12:0), encoded by Lelliottia_amnigena_S10_bc10__testmultiplegenomes.RAST.CDS.2604.
- 2-Acyl-sn-glycero-3-phosphoglycerol (n-C14:0) + H2O -> Glycerophosphoglycerol + H+ + tetradecanoate (n-C14:0) in the cytosol. Lysophospholipase L2 (2-acylglycerophosphoglycerol, n-C14:0), encoded by Lelliottia_amnigena_S10_bc10__testmultiplegenomes.RAST.CDS.2604.
- 2-Acyl-sn-glycero-3-phosphoglycerol (n-C14:1) + H2O -> Glycerophosphoglycerol + H+ + tetradecenoate (n-C14:1) in the cytosol. Lysophospholipase L2 (2-acylglycerophosphoglycerol, n-C14:1), encoded by Lelliottia_amnigena_S10_bc10__testmultiplegenomes.RAST.CDS.2604.
- 2-Acyl-sn-glycero-3-phosphoglycerol (n-C16:0) + H2O -> Glycerophosphoglycerol + H+ + Hexadecanoate (n-C16:0) in the cytosol. Lysophospholipase L2 (2-acylglycerophosphoglycerol, n-C16:0), encoded by Lelliottia_amnigena_S10_bc10__testmultiplegenomes.RAST.CDS.2604.
- 2-Acyl-sn-glycero-3-phosphoglycerol (n-C16:1) + H2O -> Glycerophosphoglycerol + H+ + Hexadecenoate (n-C16:1) in the cytosol. Lysophospholipase L2 (2-acylglycerophosphoglycerol, n-C16:1), encoded by Lelliottia_amnigena_S10_bc10__testmultiplegenomes.RAST.CDS.2604.
- 2-Acyl-sn-glycero-3-phosphoglycerol (n-C18:0) + H2O -> Glycerophosphoglycerol + H+ + octadecanoate (n-C18:0) in the cytosol. Lysophospholipase L2 (2-acylglycerophosphoglycerol, n-C18:0), encoded by Lelliottia_amnigena_S10_bc10__testmultiplegenomes.RAST.CDS.2604.
- 2-Acyl-sn-glycero-3-phosphoglycerol (n-C18:1) + H2O -> Glycerophosphoglycerol + H+ + octadecenoate (n-C18:1) in the cytosol. Lysophospholipase L2 (2-acylglycerophosphoglycerol, n-C18:1), encoded by Lelliottia_amnigena_S10_bc10__testmultiplegenomes.RAST.CDS.2604.
- Acetoacetyl-ACP + CO2 + CoA -> Acetyl-CoA + H+ + Malonyl-[acyl-carrier protein] in the cytosol. Malonyl-ACP synthase, encoded by Lelliottia_amnigena_S10_bc10__testmultiplegenomes.RAST.CDS.4715.

Subsystem: Glycerophospholipid metabolism